MapMan bin: External stimuli response > virus > tobamovirus multiplication > replication host factor (TOM2B)
Species: Beta vulgaris
Database: MapMan bin assignment (PLAZA 5.0)
Identifier: 26.11.2.3
Parent bin: External stimuli response > virus > tobamovirus multiplication

Genes assigned to this bin (1):
- EL10Ac5g12174
